L-proline degradation into L-glutamate in Brevibacillus invocatus

Class: Amino-acid degradation. Proteins placed by automatic annotation (unreviewed entries).

Sub-pathway: L-glutamate from L-proline
Step 1 of 2: proline dehydrogenase (EC 1.5.5.2). Genes: EDM52_11790 (A0A3M8CEY8)
  L-proline + a quinone = (S)-1-pyrroline-5-carboxylate + a quinol + H(+) [RHEA:23784]
